AGORA2 Adlercreutzia equolifaciens ERR2221192: Pentose phosphate pathway
Organism: Adlercreutzia equolifaciens ERR2221192
8 reactions and 7 genes.

1. Ribokinase, EC 2.7.1.15
   ATP + D-ribose → ADP + proton + alpha-D-Ribose 5-phosphate  (cytosol)
   MetaNetX MNXR103431

2. Phosphoribosylpyrophosphate Synthetase, EC 2.7.6.1
   ATP + alpha-D-Ribose 5-phosphate ⇌ AMP + proton + 5-Phospho-alpha-D-ribose 1-diphosphate  (cytosol)
   Genes: ERR2221192.contigs.RAST.CDS.1739
   MetaNetX MNXR103215

3. Ribose-5-Phosphate Isomerase, EC 5.3.1.6
   alpha-D-Ribose 5-phosphate ⇌ D-ribulose 5-phosphate(2-)  (cytosol)
   Genes: ERR2221192.contigs.RAST.CDS.1289
   MetaNetX MNXR104084

4. Ribulose 5-Phosphate 3-Epimerase, EC 5.1.3.1
   D-ribulose 5-phosphate(2-) ⇌ D-xylulose 5-phosphate(2-)  (cytosol)
   Genes: ERR2221192.contigs.RAST.CDS.2039
   KEGG R01529; MetaNetX MNXR104083

5. Transketolase, EC 2.2.1.1
   alpha-D-Ribose 5-phosphate + D-xylulose 5-phosphate(2-) ⇌ Glyceraldehyde 3-phosphate + Sedoheptulose 7-phosphate  (cytosol)
   Genes: ERR2221192.contigs.RAST.CDS.744 or ERR2221192.contigs.RAST.CDS.743
   MetaNetX MNXR104868

6. Transaldolase, EC 2.2.1.2
   Glyceraldehyde 3-phosphate + Sedoheptulose 7-phosphate ⇌ D-Erythrose 4-phosphate + D-Fructose 6-phosphate  (cytosol)
   Genes: ERR2221192.contigs.RAST.CDS.1840
   KEGG R01827; MetaNetX MNXR104715

7. Transketolase, EC 2.2.1.1
   D-Erythrose 4-phosphate + D-xylulose 5-phosphate(2-) ⇌ D-Fructose 6-phosphate + Glyceraldehyde 3-phosphate  (cytosol)
   Genes: ERR2221192.contigs.RAST.CDS.744 or ERR2221192.contigs.RAST.CDS.743
   KEGG R01830; MetaNetX MNXR104869

8. Xylitol Dehydrogenase (D-Xyulose-Forming), EC 1.1.1.9
   Nicotinamide adenine dinucleotide + xylitol ⇌ proton + Nicotinamide adenine dinucleotide - reduced + D-xylulose  (cytosol)
   Genes: ERR2221192.contigs.RAST.CDS.1209
   MetaNetX MNXR84426

Genes: ERR2221192.contigs.RAST.CDS.1739, ERR2221192.contigs.RAST.CDS.2039, ERR2221192.contigs.RAST.CDS.1289, ERR2221192.contigs.RAST.CDS.1840, ERR2221192.contigs.RAST.CDS.744, ERR2221192.contigs.RAST.CDS.743, ERR2221192.contigs.RAST.CDS.1209